Organism: Streptomyces luteoverticillatus. Proteins placed by automatic annotation (unreviewed entries).

Sub-pathway: 7,8-dihydroneopterin triphosphate from GTP
Step 1 of 1: GTP cyclohydrolase I (EC 3.5.4.16). Genes: folE (EKH77_17755, A0A3Q9FVA7)
  GTP + H2O = 7,8-dihydroneopterin 3'-triphosphate + formate + H(+) [RHEA:17473]

Pathway: 7,8-dihydroneopterin triphosphate biosynthesis (cofactor biosynthesis) in Streptomyces luteoverticillatus.
